Organism: Suhomyces tanzawaensis NRRL Y-17324. Proteins placed by automatic annotation (unreviewed entries).

Sub-pathway: ergosterol from zymosterol
Step 1 of 5: sterol 24-C-methyltransferase (EC 2.1.1.41). Genes: CANTADRAFT_26562 (A0A1E4SG50)
  zymosterol + S-adenosyl-L-methionine = fecosterol + S-adenosyl-L-homocysteine + H(+) [RHEA:21128]

Not placed at a step:
Other members. Genes: CANTADRAFT_25172 (A0A1E4SMK4)

Pathway: ergosterol biosynthesis (steroid metabolism) in Suhomyces tanzawaensis NRRL Y-17324.
